Multi-process regulation > phosphatidylinositol and inositol phosphate system > biosynthesis > phosphatidylinositol kinase activities > phosphatidylinositol 3-kinase (VPS34)
Zea mays, MapMan bin assignment (MapMan store resource 537)

Identifier: 27.6.1.4.1
Parent bin: Multi-process regulation > phosphatidylinositol and inositol phosphate system > biosynthesis > phosphatidylinositol kinase activities

Genes assigned to this bin (1):
- LOC103653397 (phosphatidylinositol 3-kinase, root isoform)
